Organism: Paenibacillus silvestris. Proteins placed by automatic annotation (unreviewed entries).

Sub-pathway: L-lactaldehyde and glycerone phosphate from L-fucose
Step 1 of 3: L-fucose isomerase (EC 5.3.1.25). Genes: fucI (GQF01_07745, A0A6L8UUY4)
  L-fucose = L-fuculose [RHEA:17233]

Pathway: L-fucose degradation (carbohydrate degradation) in Paenibacillus silvestris.
